A KEGG organism pathway
Organism: Litorivicinus lipolyticus (Prokaryotes > Bacteria > other Gammaproteobacteria > Litorivicinus)
The steps and any description are KEGG's general ones. This genome's genes are matched to them by orthology.

Reaction sequence 1 (genes listed for only part of it):
Step 1: Palmitoyl-CoA => trans-Hexadec-2-enoyl-CoA. Palmitoyl-CoA + FAD <=> trans-Hexadec-2-enoyl-CoA + FADH2 (R01279, EC 1.3.99.-). Catalysed by acyl-CoA dehydrogenase: GH975_06640.
Step 2: trans-Hexadec-2-enoyl-CoA <=> (S)-3-Hydroxyhexadecanoyl-CoA. (S)-3-Hydroxyhexadecanoyl-CoA <=> trans-Hexadec-2-enoyl-CoA + H2O (R04738, EC 4.2.1.17). Catalysed by 3-hydroxyacyl-CoA dehydrogenase / enoyl-CoA hydratase / 3-hydroxybutyryl-CoA epimerase: GH975_06645; 3-hydroxyacyl-CoA dehydrogenase / enoyl-CoA hydratase / 3-hydroxybutyryl-CoA epimerase / enoyl-CoA isomerase: fadB (GH975_07290).
Step 3: (S)-3-Hydroxyhexadecanoyl-CoA <=> 3-Oxopalmitoyl-CoA. (S)-3-Hydroxyhexadecanoyl-CoA + NAD+ <=> 3-Oxopalmitoyl-CoA + NADH + H+ (R04737, EC 1.1.1.35). Catalysed by 3-hydroxyacyl-CoA dehydrogenase / enoyl-CoA hydratase / 3-hydroxybutyryl-CoA epimerase: GH975_06645; 3-hydroxyacyl-CoA dehydrogenase / enoyl-CoA hydratase / 3-hydroxybutyryl-CoA epimerase / enoyl-CoA isomerase: fadB.
Step 4: 3-Oxopalmitoyl-CoA <=> Tetradecanoyl-CoA + Acetyl-CoA. Reaction R03991. No gene is listed for this step.
Step 5: Tetradecanoyl-CoA => trans-Tetradec-2-enoyl-CoA. Tetradecanoyl-CoA + FAD <=> trans-Tetradec-2-enoyl-CoA + FADH2 (R03990, EC 1.3.99.-). Catalysed by acyl-CoA dehydrogenase: GH975_06640.
Step 6: trans-Tetradec-2-enoyl-CoA <=> (S)-3-Hydroxytetradecanoyl-CoA. (S)-3-Hydroxytetradecanoyl-CoA <=> trans-Tetradec-2-enoyl-CoA + H2O (R04740, EC 4.2.1.17). Catalysed by 3-hydroxyacyl-CoA dehydrogenase / enoyl-CoA hydratase / 3-hydroxybutyryl-CoA epimerase: GH975_06645; 3-hydroxyacyl-CoA dehydrogenase / enoyl-CoA hydratase / 3-hydroxybutyryl-CoA epimerase / enoyl-CoA isomerase: fadB.
Step 7: (S)-3-Hydroxytetradecanoyl-CoA <=> 3-Oxotetradecanoyl-CoA. (S)-3-Hydroxytetradecanoyl-CoA + NAD+ <=> 3-Oxotetradecanoyl-CoA + NADH (R04739, EC 1.1.1.35). Catalysed by 3-hydroxyacyl-CoA dehydrogenase / enoyl-CoA hydratase / 3-hydroxybutyryl-CoA epimerase: GH975_06645; 3-hydroxyacyl-CoA dehydrogenase / enoyl-CoA hydratase / 3-hydroxybutyryl-CoA epimerase / enoyl-CoA isomerase: fadB.
Step 8: 3-Oxotetradecanoyl-CoA <=> Lauroyl-CoA + Acetyl-CoA. Reaction R03858. No gene is listed for this step.
Step 9: Lauroyl-CoA => 2-trans-Dodecenoyl-CoA. Lauroyl-CoA + FAD <=> 2-trans-Dodecenoyl-CoA + FADH2 (R03857, EC 1.3.99.-). Catalysed by acyl-CoA dehydrogenase: GH975_06640.
Step 10: 2-trans-Dodecenoyl-CoA <=> (S)-3-Hydroxydodecanoyl-CoA. (S)-3-Hydroxydodecanoyl-CoA <=> 2-trans-Dodecenoyl-CoA + H2O (R04170, EC 4.2.1.17). Catalysed by 3-hydroxyacyl-CoA dehydrogenase / enoyl-CoA hydratase / 3-hydroxybutyryl-CoA epimerase: GH975_06645; 3-hydroxyacyl-CoA dehydrogenase / enoyl-CoA hydratase / 3-hydroxybutyryl-CoA epimerase / enoyl-CoA isomerase: fadB.
Step 11: (S)-3-Hydroxydodecanoyl-CoA <=> 3-Oxododecanoyl-CoA. (S)-3-Hydroxydodecanoyl-CoA + NAD+ <=> 3-Oxododecanoyl-CoA + NADH + H+ (R04741, EC 1.1.1.35). Catalysed by 3-hydroxyacyl-CoA dehydrogenase / enoyl-CoA hydratase / 3-hydroxybutyryl-CoA epimerase: GH975_06645; 3-hydroxyacyl-CoA dehydrogenase / enoyl-CoA hydratase / 3-hydroxybutyryl-CoA epimerase / enoyl-CoA isomerase: fadB.
Step 12: 3-Oxododecanoyl-CoA <=> Decanoyl-CoA + Acetyl-CoA. Reaction R04742. No gene is listed for this step.
Step 13: Decanoyl-CoA => trans-Dec-2-enoyl-CoA. Decanoyl-CoA + FAD <=> trans-Dec-2-enoyl-CoA + FADH2 (R04754, EC 1.3.99.-). Catalysed by acyl-CoA dehydrogenase: GH975_06640.
Step 14: trans-Dec-2-enoyl-CoA <=> (S)-Hydroxydecanoyl-CoA. (S)-Hydroxydecanoyl-CoA <=> trans-Dec-2-enoyl-CoA + H2O (R04744, EC 4.2.1.17). Catalysed by 3-hydroxyacyl-CoA dehydrogenase / enoyl-CoA hydratase / 3-hydroxybutyryl-CoA epimerase: GH975_06645; 3-hydroxyacyl-CoA dehydrogenase / enoyl-CoA hydratase / 3-hydroxybutyryl-CoA epimerase / enoyl-CoA isomerase: fadB.
Step 15: (S)-Hydroxydecanoyl-CoA <=> 3-Oxodecanoyl-CoA. Reaction R04743. No gene is listed for this step.
Step 16: 3-Oxodecanoyl-CoA <=> Octanoyl-CoA + Acetyl-CoA. Reaction R03778. No gene is listed for this step.
Step 17: Octanoyl-CoA => trans-Oct-2-enoyl-CoA. Octanoyl-CoA + FAD <=> trans-Oct-2-enoyl-CoA + FADH2 (R03777, EC 1.3.99.-). Catalysed by acyl-CoA dehydrogenase: GH975_06640.
Step 18: trans-Oct-2-enoyl-CoA <=> (S)-3-Hydroxyoctanoyl-CoA. (S)-3-Hydroxyoctanoyl-CoA <=> trans-Oct-2-enoyl-CoA + H2O (R04746, EC 4.2.1.17). Catalysed by 3-hydroxyacyl-CoA dehydrogenase / enoyl-CoA hydratase / 3-hydroxybutyryl-CoA epimerase: GH975_06645; 3-hydroxyacyl-CoA dehydrogenase / enoyl-CoA hydratase / 3-hydroxybutyryl-CoA epimerase / enoyl-CoA isomerase: fadB.
Step 19: (S)-3-Hydroxyoctanoyl-CoA <=> 3-Oxooctanoyl-CoA. (S)-3-Hydroxyoctanoyl-CoA + NAD+ <=> 3-Oxooctanoyl-CoA + NADH + H+ (R04745, EC 1.1.1.35). Catalysed by 3-hydroxyacyl-CoA dehydrogenase / enoyl-CoA hydratase / 3-hydroxybutyryl-CoA epimerase: GH975_06645; 3-hydroxyacyl-CoA dehydrogenase / enoyl-CoA hydratase / 3-hydroxybutyryl-CoA epimerase / enoyl-CoA isomerase: fadB.
Step 20: 3-Oxooctanoyl-CoA <=> Hexanoyl-CoA + Acetyl-CoA. Reaction R04747. No gene is listed for this step.
Step 21: Hexanoyl-CoA => trans-Hex-2-enoyl-CoA. Hexanoyl-CoA + FAD <=> trans-Hex-2-enoyl-CoA + FADH2 (R04751, EC 1.3.99.-). Catalysed by acyl-CoA dehydrogenase: GH975_06640.
Step 22: trans-Hex-2-enoyl-CoA <=> (S)-Hydroxyhexanoyl-CoA. (S)-Hydroxyhexanoyl-CoA <=> trans-Hex-2-enoyl-CoA + H2O (R04749, EC 4.2.1.17). Catalysed by 3-hydroxyacyl-CoA dehydrogenase / enoyl-CoA hydratase / 3-hydroxybutyryl-CoA epimerase: GH975_06645; 3-hydroxyacyl-CoA dehydrogenase / enoyl-CoA hydratase / 3-hydroxybutyryl-CoA epimerase / enoyl-CoA isomerase: fadB.
Step 23: (S)-Hydroxyhexanoyl-CoA <=> 3-Oxohexanoyl-CoA. (S)-Hydroxyhexanoyl-CoA + NAD+ <=> 3-Oxohexanoyl-CoA + NADH + H+ (R04748, EC 1.1.1.35). Catalysed by 3-hydroxyacyl-CoA dehydrogenase / enoyl-CoA hydratase / 3-hydroxybutyryl-CoA epimerase: GH975_06645; 3-hydroxyacyl-CoA dehydrogenase / enoyl-CoA hydratase / 3-hydroxybutyryl-CoA epimerase / enoyl-CoA isomerase: fadB.
Step 24: 3-Oxohexanoyl-CoA <=> Butanoyl-CoA + Acetyl-CoA. Acetyl-CoA + Butanoyl-CoA <=> CoA + 3-Oxohexanoyl-CoA (R01177, EC 2.3.1.9). Catalysed by acetyl-CoA C-acetyltransferase: GH975_07335, GH975_06650, GH975_08085.
Step 25: Butanoyl-CoA => Crotonoyl-CoA. Butanoyl-CoA + FAD <=> FADH2 + Crotonoyl-CoA (R01175, EC 1.3.99.-). Catalysed by acyl-CoA dehydrogenase: GH975_06640.
Step 26: Crotonoyl-CoA <=> (S)-3-Hydroxybutanoyl-CoA. (S)-3-Hydroxybutanoyl-CoA <=> Crotonoyl-CoA + H2O (R03026, EC 4.2.1.17). Catalysed by 3-hydroxyacyl-CoA dehydrogenase / enoyl-CoA hydratase / 3-hydroxybutyryl-CoA epimerase: GH975_06645; 3-hydroxyacyl-CoA dehydrogenase / enoyl-CoA hydratase / 3-hydroxybutyryl-CoA epimerase / enoyl-CoA isomerase: fadB.
Step 27: (S)-3-Hydroxybutanoyl-CoA <=> Acetoacetyl-CoA. (S)-3-Hydroxybutanoyl-CoA + NAD+ <=> Acetoacetyl-CoA + NADH + H+ (R01975, EC 1.1.1.35). Catalysed by 3-hydroxyacyl-CoA dehydrogenase / enoyl-CoA hydratase / 3-hydroxybutyryl-CoA epimerase: GH975_06645; 3-hydroxyacyl-CoA dehydrogenase / enoyl-CoA hydratase / 3-hydroxybutyryl-CoA epimerase / enoyl-CoA isomerase: fadB.
Step 28: Acetoacetyl-CoA <=> Acetyl-CoA. 2 Acetyl-CoA <=> CoA + Acetoacetyl-CoA (R00238, EC 2.3.1.9). Catalysed by acetyl-CoA C-acetyltransferase: GH975_07335, GH975_06650, GH975_08085.

Further reactions:
* Hexadecanoic acid <=> Palmitoyl-CoA. ATP + Hexadecanoic acid + CoA <=> AMP + Palmitoyl-CoA + Diphosphate (R01280, EC 6.2.1.3). Catalysed by long-chain-fatty-acid---CoA ligase: GH975_08220.
* (S)-3-Hydroxybutanoyl-CoA <=> (R)-3-Hydroxybutanoyl-CoA (R03276, EC 5.1.2.3). Catalysed by 3-hydroxyacyl-CoA dehydrogenase / enoyl-CoA hydratase / 3-hydroxybutyryl-CoA epimerase: GH975_06645; 3-hydroxyacyl-CoA dehydrogenase / enoyl-CoA hydratase / 3-hydroxybutyryl-CoA epimerase / enoyl-CoA isomerase: fadB.
* cis,cis-3,6-Dodecadienoyl-CoA <=> trans,cis-Lauro-2,6-dienoyl-CoA (R04756, EC 5.3.3.8). Catalysed by 3-hydroxyacyl-CoA dehydrogenase / enoyl-CoA hydratase / 3-hydroxybutyryl-CoA epimerase / enoyl-CoA isomerase: fadB.
* Primary alcohol <=> Aldehyde. Primary alcohol + NAD+ <=> Aldehyde + NADH + H+ (R00623, EC 1.1.1.1). Catalysed by S-(hydroxymethyl)glutathione dehydrogenase / alcohol dehydrogenase: GH975_07405.
* Aldehyde <=> Fatty acid. Aldehyde + NAD+ + H2O <=> Fatty acid + NADH + H+ (R00631, EC 1.2.1.3). Catalysed by aldehyde dehydrogenase (NAD+): GH975_07460.
* Oxidized rubredoxin => Reduced rubredoxin. 2 Reduced rubredoxin + NAD+ + H+ <=> 2 Oxidized rubredoxin + NADH (R02000, EC 1.18.1.3). Catalysed by 3-phenylpropionate/trans-cinnamate dioxygenase ferredoxin reductase component: GH975_09560.

The pathway described above: Fatty acid degradation - Litorivicinus lipolyticus
KEGG pathway llp00071
Class: Metabolism > Lipid metabolism

Modules complete in this genome:
* beta-Oxidation, acyl-CoA synthesis (M00086)
